Organism: Starkeya nomas. Proteins placed by automatic annotation (unreviewed entries).

Sub-pathway: thiamine phosphate from 4-amino-2-methyl-5-diphosphomethylpyrimidine and 4-methyl-5-(2-phosphoethyl)-thiazole
Step 1 of 1: thiamine phosphate synthase (EC 2.5.1.3). Genes: thiE (STARVERO_02156, A0A5S9P2T1)
  2-(2-carboxy-4-methylthiazol-5-yl)ethyl phosphate + 4-amino-2-methyl-5-(diphosphooxymethyl)pyrimidine + 2 H(+) = thiamine phosphate + CO2 + diphosphate [RHEA:47848]
  2-[(2R,5Z)-2-carboxy-4-methylthiazol-5(2H)-ylidene]ethyl phosphate + 4-amino-2-methyl-5-(diphosphooxymethyl)pyrimidine + 2 H(+) = thiamine phosphate + CO2 + diphosphate [RHEA:47844]
  4-methyl-5-(2-phosphooxyethyl)-thiazole + 4-amino-2-methyl-5-(diphosphooxymethyl)pyrimidine + H(+) = thiamine phosphate + diphosphate [RHEA:22328]

Sub-pathway: thiamine diphosphate from thiamine phosphate
Step 1 of 1: thiamine-phosphate kinase (EC 2.7.4.16). Genes: thiL_1 (STARVERO_01285, A0A5S9NKR0)
  thiamine phosphate + ATP = thiamine diphosphate + ADP [RHEA:15913]

Not placed at a step:
Member: phosphomethylpyrimidine synthase (EC 4.1.99.17). Genes: thiC (STARVERO_03003, A0A5S9PH92)
  5-amino-1-(5-phospho-beta-D-ribosyl)imidazole + S-adenosyl-L-methionine = 4-amino-2-methyl-5-(phosphooxymethyl)pyrimidine + CO + 5'-deoxyadenosine + formate + L-methionine + 3 H(+) [RHEA:24840]
Member: thiazole synthase (EC 2.8.1.10). Genes: thiG (STARVERO_02157, A0A5S9P2Q0)
  [ThiS sulfur-carrier protein]-C-terminal-Gly-aminoethanethioate + 2-iminoacetate + 1-deoxy-D-xylulose 5-phosphate = [ThiS sulfur-carrier protein]-C-terminal Gly-Gly + 2-[(2R,5Z)-2-carboxy-4-methylthiazol-5(2H)-ylidene]ethyl phosphate + 2 H2O + H(+) [RHEA:26297]
Member: aminopyrimidine aminohydrolase (EC 3.5.99.2). Genes: tenA_1 (STARVERO_03279, A0A5S9PPH9), tenA_2 (STARVERO_03362, A0A5S9PQK2)
  4-amino-5-aminomethyl-2-methylpyrimidine + H2O = 4-amino-5-hydroxymethyl-2-methylpyrimidine + NH4(+) [RHEA:31799]
  thiamine + H2O = 5-(2-hydroxyethyl)-4-methylthiazole + 4-amino-5-hydroxymethyl-2-methylpyrimidine + H(+) [RHEA:17509]
Other members. Genes: mnmC (STARVERO_02159, A0A5S9P378), thiD (STARVERO_02324, A0A5S9P5N1)

Pathway: thiamine diphosphate biosynthesis (cofactor biosynthesis) in Starkeya nomas.
